Pathway: Mismatch repair - Anopheles nili
KEGG pathway anil03430
Organism: Anopheles nili (Eukaryotes > Animals > Insects > Diptera)
Derived from the reference map by orthology, which does not show that the pathway is active here.
Only part of this genome's gene assignments is listed here.
Class: Genetic Information Processing > Replication and repair

## Genes
  PolD1 (128721829): DNA polymerase delta subunit 1 [K02327; EC 2.7.7.7]
  PolD2 (128725572): DNA polymerase delta subunit 2 [K02328]
  mtSSB (128731021): single-strand DNA-binding protein [K03111]
  PCNA (128725156): proliferating cell nuclear antigen [K04802]
  RpA-70 (128731160): replication factor A1 [K07466]
  Mlh1 (128732191): DNA mismatch repair protein MLH1 [K08734]
  spel1 (128725597): DNA mismatch repair protein MSH2 [K08735]
